# RNA processing > organelle machinery > RNA modification > C-to-U RNA editing > PPR-type RNA editing factor activities > RNA editing factor (OTP71)

Organism: Arabidopsis thaliana
Source: MapMan bin assignment (MapMan store resource 532)

Genes assigned to this bin (1):
- AT1G64310 (Tetratricopeptide repeat (TPR)-like superfamily protein)

Identifier: 16.6.2.2.4.27
Parent bin: RNA processing > organelle machinery > RNA modification > C-to-U RNA editing > PPR-type RNA editing factor activities
